# Chromatin organisation > nucleosome remodeling > SWR1 chromatin remodeling complex > component SWC6

Organism: Cucumis sativus
Source: MapMan bin assignment (MapMan store resource 536)

Genes assigned to this bin (1):
- csav3_6g015890

Identifier: 12.4.4.3
Parent bin: Chromatin organisation > nucleosome remodeling > SWR1 chromatin remodeling complex
